CTP biosynthesis via salvage pathway in Kaistella carnis

Class: Pyrimidine metabolism. Proteins placed by automatic annotation (unreviewed entries).

Sub-pathway: CTP from cytidine
Step 1 of 3: uridine/cytidine kinase (EC 2.7.1.48). Genes: EIB73_03750 (A0A3G8XGY5)
  cytidine + ATP = CMP + ADP + H(+) [RHEA:24674]
  uridine + ATP = UMP + ADP + H(+) [RHEA:16825]
